Organism: Glycine max
Source: MapMan bin assignment (PLAZA 5.0)

Replication host factor (8):
- LOC100776183 (tobamovirus multiplication protein 3)
- LOC100777331 (tobamovirus multiplication protein 1)
- LOC100781243 (tobamovirus multiplication protein 3)
- LOC100782852 (tobamovirus multiplication protein 3)
- LOC100802255 (tobamovirus multiplication protein 1)
- LOC100811134 (protein TOM THREE HOMOLOG 1-like)
- LOC100814212 (uncharacterized LOC100814212)
- LOC100814973 (tobamovirus multiplication protein 1)

Replication host factor (3):
LOC100791911 LOC100793680 LOC100815033

Replication host factor (2):
- LOC100813690 (tobamovirus multiplication protein 2B)
- LOC100819701 (tobamovirus multiplication protein 2B)

Small GTPase (5):
LOC100305570, LOC100499793, LOC100526879, LOC100776101, LOC100801039

MapMan bin: External stimuli response > virus > tobamovirus multiplication
Identifier: 26.11.2
Parent bin: External stimuli response > virus
Child terms with annotated genes: External stimuli response > virus > tobamovirus multiplication > replication host factor (TOM1) (8); External stimuli response > virus > tobamovirus multiplication > replication host factor (TOM2A) (3); External stimuli response > virus > tobamovirus multiplication > replication host factor (TOM2B) (2); External stimuli response > virus > tobamovirus multiplication > small GTPase (ARL8) (5)
